# Glyoxylate and dicarboxylate metabolism - Apilactobacillus kunkeei
KEGG pathway lku00630
Organism: Apilactobacillus kunkeei (Prokaryotes > Bacteria > Bacilli > Apilactobacillus)
Derived from the reference map by orthology, which does not show that the pathway is active here.
Class: Metabolism > Carbohydrate metabolism

Reactions:
Acetyl-CoA => Acetoacetyl-CoA. 2 Acetyl-CoA <=> CoA + Acetoacetyl-CoA (R00238, EC 2.3.1.9). Catalysed by acetyl-CoA C-acetyltransferase: APS55_02395.
Hydrogen peroxide => Oxygen. 2 Hydrogen peroxide <=> Oxygen + 2 H2O (R00009, EC 1.11.1.6). Catalysed by catalase: APS55_03355.
Glycine => L-Serine. 5,10-Methylenetetrahydrofolate + Glycine + H2O <=> Tetrahydrofolate + L-Serine (R00945, EC 2.1.2.1). Catalysed by glycine hydroxymethyltransferase: glyA (APS55_00105), glyA (APS55_01960).
L-Glutamate => L-Glutamine. ATP + L-Glutamate + Ammonia <=> ADP + Orthophosphate + L-Glutamine (R00253, EC 6.3.1.2). Catalysed by glutamine synthetase: APS55_06405.
